Organism: Amycolatopsis decaplanina DSM 44594. Proteins placed by automatic annotation (unreviewed entries).

Sub-pathway: dUMP from dCTP
Step 1 of 1: dCTP deaminase (dUMP-forming) (EC 3.5.4.30). Genes: dcd (H074_22939, M2Y583)
  dCTP + 2 H2O = dUMP + NH4(+) + diphosphate [RHEA:19205]

Sub-pathway: dUMP from dCTP (dUTP route)
Step 2 of 2: dUTP diphosphatase (EC 3.6.1.23). Genes: dut (H074_28803, M2WZ36)
  dUTP + H2O = dUMP + diphosphate + H(+) [RHEA:10248]

Pathway: dUMP biosynthesis (pyrimidine metabolism) in Amycolatopsis decaplanina DSM 44594.
